Anthocyanin biosynthesis - Fragaria vesca (woodland strawberry)
KEGG pathway fve00942
Organism: Fragaria vesca (woodland strawberry) (Eukaryotes > Plants > Eudicots > Rose family)
Genes are placed on KEGG's reference pathway by orthology. The organism may not use every step.
Class: Metabolism > Biosynthesis of other secondary metabolites

## Reactions
  Pelargonidin => Pelargonidin 3-O-glucoside. Pelargonidin + UDP-glucose <=> Pelargonidin 3-O-glucoside + UDP (R06534, EC 2.4.1.115). Catalysed by anthocyanidin 3-O-glucosyltransferase: 101300000.
  Cyanidin => Cyanidin 3-O-glucoside. Cyanidin + UDP-glucose <=> Cyanidin 3-O-glucoside + UDP (R06535, EC 2.4.1.115). Catalysed by anthocyanidin 3-O-glucosyltransferase: 101300000.
  Delphinidin => Delphinidin 3-O-glucoside. Delphinidin + UDP-glucose <=> Delphinidin 3-O-glucoside + UDP (R06536, EC 2.4.1.115). Catalysed by anthocyanidin 3-O-glucosyltransferase: 101300000.
  Cyanidin <=> Cyanidin 5-O-glucoside (R07908, EC 2.4.1.-). Catalysed by anthocyanidin 5,3-O-glucosyltransferase: 101302986.
  Cyanidin 5-O-glucoside <=> Cyanidin 3,5-O-diglucoside (R07909, EC 2.4.1.-). Catalysed by anthocyanidin 5,3-O-glucosyltransferase: 101302986.
